Organism: Solanum tuberosum
Source: MapMan bin assignment (PLAZA 5.0)

Genes assigned to this bin (1):
- LOC102586454 (RINT1-like protein MAG2)

MapMan bin: Vesicle trafficking > Golgi-ER retrograde trafficking > vesicle tethering > DSL1 tethering complex > component MAG2
Identifier: 22.2.3.2.1
Parent bin: Vesicle trafficking > Golgi-ER retrograde trafficking > vesicle tethering > DSL1 tethering complex
